# Cellular respiration > oxidative phosphorylation > NADH dehydrogenase complex > module N (electron input) > component NQO2

Organism: Solanum lycopersicum
Source: MapMan bin assignment (PLAZA 5.0)

Genes assigned to this bin (1):
- LOC101244117 (NADH dehydrogenase [ubiquinone] flavoprotein 2, mitochondrial)

Identifier: 2.4.1.1.2
Parent bin: Cellular respiration > oxidative phosphorylation > NADH dehydrogenase complex > module N (electron input)
